Organism: Pollutimonas bauzanensis. Proteins placed by automatic annotation (unreviewed entries).

Sub-pathway: 1-deoxy-D-xylulose 5-phosphate from D-glyceraldehyde 3-phosphate and pyruvate
Step 1 of 1: 1-deoxy-D-xylulose-5-phosphate synthase (EC 2.2.1.7). Genes: dxs (SAMN04488135_11751, A0A1M5ZQN0)
  D-glyceraldehyde 3-phosphate + pyruvate + H(+) = 1-deoxy-D-xylulose 5-phosphate + CO2 [RHEA:12605]

Pathway: 1-deoxy-D-xylulose 5-phosphate biosynthesis (metabolic intermediate biosynthesis) in Pollutimonas bauzanensis.
